Glutathione metabolism in Sporosarcina pasteurii

Class: Sulfur metabolism. Proteins placed by automatic annotation (unreviewed entries).

Member: glutathione gamma-glutamate hydrolase (EC 3.4.19.13); gamma-glutamyltransferase (EC 2.3.2.2). Genes: ggt (NCTC4822_02032, A0A380C0Y2)
  an S-substituted glutathione + H2O = an S-substituted L-cysteinylglycine + L-glutamate [RHEA:59468]
  an N-terminal (5-L-glutamyl)-[peptide] + an alpha-amino acid = 5-L-glutamyl amino acid + an N-terminal L-alpha-aminoacyl-[peptide] [RHEA:23904]
  glutathione + H2O = L-cysteinylglycine + L-glutamate [RHEA:28807]
